Glycolysis in Pseudoprimorskyibacter insulae

Class: Carbohydrate degradation. Proteins placed by automatic annotation (unreviewed entries).

Sub-pathway: D-glyceraldehyde 3-phosphate and glycerone phosphate from D-glucose
Step 2 of 4: glucose-6-phosphate isomerase (EC 5.3.1.9). Genes: pgi (PRI8871_02605, A0A2R8AXN7)
  alpha-D-glucose 6-phosphate = beta-D-fructose 6-phosphate [RHEA:11816]
Step 4 of 4: fructose-bisphosphate aldolase (EC 4.1.2.13). Genes: fbaA (PRI8871_01288, A0A2R8ATV4)
  beta-D-fructose 1,6-bisphosphate = D-glyceraldehyde 3-phosphate + dihydroxyacetone phosphate [RHEA:14729]

Sub-pathway: D-glyceraldehyde 3-phosphate from glycerone phosphate
Step 1 of 1: triose-phosphate isomerase (EC 5.3.1.1). Genes: tpiA (PRI8871_02280, A0A2R8AWS3)
  D-glyceraldehyde 3-phosphate = dihydroxyacetone phosphate [RHEA:18585]

Sub-pathway: pyruvate from D-glyceraldehyde 3-phosphate
Step 2 of 5: phosphoglycerate kinase (EC 2.7.2.3). Genes: pgk_1 (PRI8871_01287, A0A2R8ATW2), pgk_2 (PRI8871_02628, A0A2R8AXR3)
  (2R)-3-phosphoglycerate + ATP = (2R)-3-phospho-glyceroyl phosphate + ADP [RHEA:14801]
Step 3 of 5: phosphoglycerate mutase (2,3-diphosphoglycerate-dependent) (EC 5.4.2.11); phosphoglycerate mutase (2,3-diphosphoglycerate-independent) (EC 5.4.2.12). Genes: gpmI (PRI8871_03002, A0A2R8AYU5)
  (2R)-2-phosphoglycerate = (2R)-3-phosphoglycerate [RHEA:15901]
Step 4 of 5: phosphopyruvate hydratase (EC 4.2.1.11). Genes: eno (PRI8871_02600, A0A2R8AXR6)
  (2R)-2-phosphoglycerate = phosphoenolpyruvate + H2O [RHEA:10164]
Step 5 of 5: pyruvate kinase (EC 2.7.1.40). Genes: ttuE (PRI8871_00264, A0A2R8ANX0)
  pyruvate + ATP = phosphoenolpyruvate + ADP + H(+) [RHEA:18157]

Not placed at a step:
Other members. Genes: fda (PRI8871_03477, A0A2R8B032)
